Pathway: O-Antigen nucleotide sugar biosynthesis - Kurthia sp. 11kri321
KEGG pathway kur00541
Organism: Kurthia sp. 11kri321 (Prokaryotes > Bacteria > Bacilli > Kurthia)
Projected from a reference pathway through KEGG orthologs, so not all of it need apply to this organism.
Class: Metabolism > Glycan biosynthesis and metabolism

## Reactions
  UDP-N-acetyl-alpha-D-glucosamine => UDP-2-acetamido-2,6-dideoxy-beta-L-arabino-hexos-4-ulose. UDP-N-acetyl-alpha-D-glucosamine <=> UDP-2-acetamido-2,6-dideoxy-beta-L-arabino-hexos-4-ulose + H2O (R09697, EC 4.2.1.115). Catalysed by UDP-N-acetylglucosamine 4,6-dehydratase: pseB (ASO14_2417).
  UDP-2,4-bis(acetamido)-2,4,6-trideoxy-beta-L-altropyranose => 2,4-Bis(acetamido)-2,4,6-trideoxy-beta-L-altropyranose. UDP-2,4-bis(acetamido)-2,4,6-trideoxy-beta-L-altropyranose + H2O <=> 2,4-Bis(acetamido)-2,4,6-trideoxy-beta-L-altropyranose + UDP (R09834, EC 3.6.1.57). Catalysed by UDP-2,4-diacetamido-2,4,6-trideoxy-beta-L-altropyranose hydrolase: ASO14_2415.
  UDP-N-acetyl-alpha-D-glucosamine <=> UDP-N-acetyl-D-mannosamine (R00420, EC 5.1.3.14). Catalysed by UDP-N-acetylglucosamine 2-epimerase (non-hydrolysing): ASO14_2530.
  N-Acetyl-alpha-D-glucosamine 1-phosphate => UDP-N-acetyl-alpha-D-glucosamine. UTP + N-Acetyl-alpha-D-glucosamine 1-phosphate <=> Diphosphate + UDP-N-acetyl-alpha-D-glucosamine (R00416, EC 2.7.7.23). Catalysed by bifunctional UDP-N-acetylglucosamine pyrophosphorylase / glucosamine-1-phosphate N-acetyltransferase: glmU (ASO14_2841).
